# Protein homeostasis > protein quality control > Hsp60 chaperone system > Hsp60-co-chaperone (Hsp20)

Organism: Tarenaya hassleriana
Source: MapMan bin assignment (PLAZA 5.0)

Genes assigned to this bin (3):
- THA.LOC104810987
- THA.LOC104815076
- THA.LOC104799611

Identifier: 19.1.7.2
Parent bin: Protein homeostasis > protein quality control > Hsp60 chaperone system
